# Methane metabolism - Brachybacterium sp. SGAir0954
KEGG pathway brr00680
Organism: Brachybacterium sp. SGAir0954 (Prokaryotes > Bacteria > Actinomycetota > Brachybacterium)
Derived from the reference map by orthology, which does not show that the pathway is active here.
Class: Metabolism > Energy metabolism

Methane is metabolized principally by methanotrophs and methanogens in the global carbon cycle. Methanotrophs consume methane as the only source of carbon, while methanogens produce methane as a metabolic byproduct. Methylotrophs, which are microorganisms that can obtain energy for growth by oxidizing one-carbon compounds, such as methanol and methane, are situated between methanotrophs and methanogens. Methanogens can obtain energy for growth by converting a limited number of substrates to methane under anaerobic conditions. Three types of methanogenic pathways are known: CO2 to methane, methanol to methane, and acetate to methane. Methanogens use 2-mercaptoethanesulfonate (CoM; coenzyme M) as the terminal methyl carrier in methanogenesis and have four enzymes for CoM biosynthesis. Coenzyme B-Coenzyme M heterodisulfide reductase (Hdr), requiring for the final reaction steps of methanogenic pathway, is divided into two types: cytoplasmic HdrABC in most methanogens and membrane-bound HdrED in Methanosarcina species. In methanotrophs and methyltrophs methane is oxidized to form formaldehyde, which is at the diverging point for further oxidation to CO2 for energy source and assimilation for biosynthesis. There are three pathways that convert formaldehyde to C2 or C3 compounds: serine pathway, ribulose monophosphate pathway, and xylulose monophosphate pathway. The first two pathways are found in prokaryotes and the third is found in yeast. As a special case of methylotrophs, various amines can be used as carbon sources in trimethylamine metabolism.

Formaldehyde assimilation, ribulose monophosphate pathway (module M00345, complete in this genome):
(1) D-Ribulose 5-phosphate + Formaldehyde <=> D-arabino-Hex-3-ulose 6-phosphate (R05338, EC 4.1.2.43). Catalysed by 3-hexulose-6-phosphate synthase: C1N80_12905.
(2) D-arabino-Hex-3-ulose 6-phosphate <=> D-Fructose 6-phosphate (R05339, EC 5.3.1.27). Catalysed by 6-phospho-3-hexuloisomerase: hxlB (C1N80_12900).
(3) D-Fructose 6-phosphate => D-Fructose 1,6-bisphosphate. ATP + D-Fructose 6-phosphate <=> ADP + D-Fructose 1,6-bisphosphate (R00756, EC 2.7.1.11). Catalysed by 6-phosphofructokinase 2: C1N80_07845.
(4) D-Fructose 1,6-bisphosphate <=> D-Glyceraldehyde 3-phosphate. D-Fructose 1,6-bisphosphate <=> Glycerone phosphate + D-Glyceraldehyde 3-phosphate (R01068, EC 4.1.2.13). Catalysed by fructose-bisphosphate aldolase, class II: C1N80_05775.

Serine biosynthesis, glycerate-3P => serine (module M00020, complete in this genome):
(1) 3-Phospho-D-glycerate => 3-Phosphonooxypyruvate. 3-Phospho-D-glycerate + NAD+ <=> 3-Phosphonooxypyruvate + NADH + H+ (R01513, EC 1.1.1.95). Catalysed by D-3-phosphoglycerate dehydrogenase / 2-oxoglutarate reductase: C1N80_09530.
(2) 3-Phosphonooxypyruvate => O-Phospho-L-serine. O-Phospho-L-serine + 2-Oxoglutarate <=> 3-Phosphonooxypyruvate + L-Glutamate (R04173, EC 2.6.1.52). Catalysed by phosphoserine aminotransferase: C1N80_12160.
(3) O-Phospho-L-serine => L-Serine. O-Phospho-L-serine + H2O <=> L-Serine + Orthophosphate (R00582, EC 3.1.3.3). Catalysed by phosphoserine phosphatase: serB (C1N80_11010).

Further reactions:
  Glycine => L-Serine. 5,10-Methylenetetrahydrofolate + Glycine + H2O <=> Tetrahydrofolate + L-Serine (R00945, EC 2.1.2.1). Catalysed by glycine hydroxymethyltransferase: C1N80_08225.
  2-Phospho-D-glycerate <=> Phosphoenolpyruvate. 2-Phospho-D-glycerate <=> Phosphoenolpyruvate + H2O (R00658, EC 4.2.1.11). Catalysed by enolase 1/2/3: C1N80_12200.
  Phosphoenolpyruvate => Oxaloacetate. Orthophosphate + Oxaloacetate <=> H2O + Phosphoenolpyruvate + CO2 (R00345, EC 4.1.1.31). Catalysed by phosphoenolpyruvate carboxylase: C1N80_15225.
  Acetate <=> Acetyl phosphate. ATP + Acetate <=> ADP + Acetyl phosphate (R00315, EC 2.7.2.1). Catalysed by acetate kinase: C1N80_14550.
  Acetyl phosphate <=> Acetyl-CoA. Acetyl-CoA + Orthophosphate <=> CoA + Acetyl phosphate (R00230, EC 2.3.1.8). Catalysed by phosphate acetyltransferase: C1N80_14545.
  Acetate <=> Acetyl-CoA. ATP + Acetate + CoA <=> AMP + Diphosphate + Acetyl-CoA (R00235, EC 6.2.1.1). Catalysed by acetyl-CoA synthetase: acs (C1N80_12640), acs (C1N80_05335).
  Coenzyme F420-0 => Coenzyme F420-1. Coenzyme F420-0 + GTP + L-Glutamate <=> Coenzyme F420-1 + GDP + Orthophosphate (R09399, EC 6.3.2.31). Catalysed by coenzyme F420-0:L-glutamate ligase / coenzyme F420-1:gamma-L-glutamate ligase: C1N80_08530.
  Coenzyme F420-1 => Coenzyme F420. Coenzyme F420-1 + GTP + L-Glutamate <=> Coenzyme F420 + GDP + Orthophosphate (R09400, EC 6.3.2.34). Catalysed by coenzyme F420-0:L-glutamate ligase / coenzyme F420-1:gamma-L-glutamate ligase: C1N80_08530.
  L-Serine => 5,10-Methylenetetrahydromethanopterin. L-Serine + 5,6,7,8-Tetrahydromethanopterin <=> 5,10-Methylenetetrahydromethanopterin + Glycine + H2O (R09099, EC 2.1.2.1). Catalysed by glycine hydroxymethyltransferase: C1N80_08225.
  2-Phospho-D-glycerate <=> 3-Phospho-D-glycerate (R01518, EC 5.4.2.11). Catalysed by 2,3-bisphosphoglycerate-dependent phosphoglycerate mutase: C1N80_14495.
  Formate => CO2. Formate + NAD+ <=> H+ + CO2 + NADH (R00519, EC 1.17.1.9). Catalysed by formate dehydrogenase major subunit: C1N80_14105, C1N80_14110; formate dehydrogenase iron-sulfur subunit: C1N80_14100.
  Pyruvate => Phosphoenolpyruvate. ATP + Pyruvate + H2O <=> AMP + Phosphoenolpyruvate + Orthophosphate (R00199, EC 2.7.9.2). Catalysed by pyruvate, water dikinase: C1N80_02975.
  Formaldehyde => Formate. Formaldehyde + NAD+ + H2O <=> Formate + NADH + H+ (R00604, EC 1.2.1.46). Catalysed by glutathione-independent formaldehyde dehydrogenase: fdhA (C1N80_06675), C1N80_12910.

Modules complete in this genome:
  Serine biosynthesis, glycerate-3P => serine (M00020)
  Formaldehyde assimilation, ribulose monophosphate pathway (M00345)
